GMP biosynthesis in Gulosibacter chungangensis

Class: Purine metabolism. Proteins placed by automatic annotation (unreviewed entries).

Sub-pathway: GMP from XMP (L-Gln route)
Step 1 of 1: GMP synthase (glutamine-hydrolyzing) (EC 6.3.5.2). Genes: guaA (F8O05_11930, A0A7J5B9E2)
  XMP + L-glutamine + ATP + H2O = GMP + L-glutamate + AMP + diphosphate + 2 H(+) [RHEA:11680]
